AMP biosynthesis via salvage pathway in Penicillium griseofulvum

Class: Purine metabolism. Proteins placed by automatic annotation (unreviewed entries).

Sub-pathway: AMP from adenine
Step 1 of 1: adenine phosphoribosyltransferase (EC 2.4.2.7). Genes: PGRI_092910 (A0A135LSF1)
  AMP + diphosphate = 5-phospho-alpha-D-ribose 1-diphosphate + adenine [RHEA:16609]

Sub-pathway: AMP from adenosine
Step 1 of 1: adenosine kinase (EC 2.7.1.20). Genes: PGRI_036300 (A0A135LD40), PGRI_056990 (A0A135LL65)
  adenosine + ATP = AMP + ADP + H(+) [RHEA:20824]
